Path2Models BMID000000140925: Terpenoid backbone biosynthesis
Organism: Desulfatibacillum alkenivorans (strain AK-01)
19 reactions and 35 genes.
The model assigns no subsystems; reactions are grouped by the KEGG pathway of their KEGG reaction, so a group may be only a fragment of its pathway. Arrows are two-way because the pipeline did not curate directions.

1. Acetyl-CoA:acetyl-CoA C-acetyltransferase (MNXR341_i), EC 2.3.1.16, 2.3.1.9
   CoA + acetoacetyl-CoA(4-) <-> 2 acetyl-CoA(4-)  (intracellular)
   Genes: Dalk_0056 or Dalk_0104 or Dalk_0492 or Dalk_3190 or Dalk_3344 or Dalk_3345 or Dalk_3346 or Dalk_3619 or Dalk_3863 or Dalk_4045 or Dalk_4048 or Dalk_4943

2. 1-Deoxy-D-xylulose-5-phosphate pyruvate-lyase (carboxylating) (MNXR1819_i), EC 2.2.1.7
   H(+) + pyruvate + D-glyceraldehyde 3-phosphate <-> CO(2) + 1-deoxy-D-xylulose 5-phosphate(2-)  (intracellular)
   Genes: Dalk_0836 or MetaCyc_GHP2_842_MONOMER

3. 1-Deoxy-D-xylulose-5-phosphate isomeroreductase (MNXR1818_i), EC 1.1.1.267
   H(+) + NADPH + 1-deoxy-D-xylulose 5-phosphate(2-) <-> 2-C-methyl-D-erythritol 4-phosphate(2-) + NADP(+)  (intracellular)
   Genes: Dalk_3159 or MetaCyc_GHP2_3193_MONOMER

4. CTP: 2-C-Methyl-D-erythritol 4-phosphate cytidylyltransferase (MNXR3483_i), EC 2.7.7.60
   H(+) + diphosphate(3-) + 4-CDP-2-C-methyl-D-erythritol(2-) <-> H(+) + 2-C-methyl-D-erythritol 4-phosphate(2-) + CTP(3-)  (intracellular)
   Genes: Dalk_4391 or MetaCyc_GHP2_4444_MONOMER

5. dimethyallyl diphosphate:NADP+ oxidoreductase (MNXR57608_i), EC 1.17.1.2
   Dimethylallyl diphosphate + H2O + NADP(+) <-> H(+) + NADPH + 1-hydroxy-2-methyl-2-(E)-butenyl 4-diphosphate  (intracellular)
   Genes: Dalk_3710 or MetaCyc_GHP2_3759_MONOMER

6. (E)-4-hydroxy-3-methylbut-2-en-1-yl-diphosphate:oxidized ferredoxin oxidoreductase (hydrating) (MNXR57061_i), EC 1.17.7.1
   H(+) + 2-C-methyl-D-erythritol 2,4-cyclic diphosphate(2-) + 2 reduced ferredoxin <-> 2 oxidized ferredoxin + H2O + 1-hydroxy-2-methyl-2-(E)-butenyl 4-diphosphate  (intracellular)
   Genes: Dalk_5105 or MetaCyc_GHP2_5170_MONOMER

7. R08210 (MNXR55241_i), EC 1.17.1.2
   Dimethylallyl diphosphate + H2O + NAD(+) <-> H(+) + NADH(2-) + 1-hydroxy-2-methyl-2-(E)-butenyl 4-diphosphate  (intracellular)
   Genes: Dalk_3710

8. isopentenyl-diphosphate:NAD(P)+ oxidoreductase (MNXR57060_i), EC 1.17.1.2
   H2O + NADP(+) + Isopentenyl diphosphate <-> H(+) + NADPH + 1-hydroxy-2-methyl-2-(E)-butenyl 4-diphosphate  (intracellular)
   Genes: Dalk_3710 or MetaCyc_GHP2_3759_MONOMER

9. isopentenyl-diphosphate:NAD+ oxidoreductase (MNXR55660_i), EC 1.17.1.2
   H2O + NAD(+) + Isopentenyl diphosphate <-> H(+) + NADH(2-) + 1-hydroxy-2-methyl-2-(E)-butenyl 4-diphosphate  (intracellular)
   Genes: Dalk_3710

10. geranylgeranyl reductase (MNXR56321_i), EC 1.3.1.83
   H(+) + Geranylgeranyl diphosphate + 3 NADPH <-> 3 NADP(+) + Phytyl diphosphate  (intracellular)
   Genes: MetaCyc_GHP2_2724_MONOMER

11. ATP:4-(Cytidine 5'-diphospho)-2-C-methyl-D-erythritol 2-phosphotransferase (MNXR1102_i), EC 2.7.1.148
   H(+) + 4-CDP-2-C-methyl-D-erythritol 2-phosphate + ADP <-> 4-CDP-2-C-methyl-D-erythritol(2-) + ATP  (intracellular)
   Genes: Dalk_3377 or MetaCyc_GHP2_3413_MONOMER

12. 2-Phospho-4-(cytidine 5'-diphospho)-2-C-methyl-D-erythritol CMP-lyase (cyclizing) (MNXR3474_i), EC 4.6.1.12
   4-CDP-2-C-methyl-D-erythritol 2-phosphate <-> 2-C-methyl-D-erythritol 2,4-cyclic diphosphate(2-) + CMP  (intracellular)
   Genes: Dalk_0768 or MetaCyc_GHP2_774_MONOMER

13. CAAX protease (MNXR61243_i), EC 3.4.22.-, 3.4.24.84
   H2O + S-Farnesyl protein <-> a peptide + Protein C-terminal S-farnesyl-L-cysteine  (intracellular)
   Genes: Dalk_2009

14. Isopentenyl-diphosphate delta3-delta2-isomerase (MNXR55657_i), EC 5.3.3.2
   Dimethylallyl diphosphate <-> Isopentenyl diphosphate  (intracellular)

15. GPPSYN-RXN (MNXR55238_i), EC 2.5.1.1, 2.5.1.10, 2.5.1.29
   Dimethylallyl diphosphate + Isopentenyl diphosphate <-> Geranyl diphosphate + diphosphate(3-)  (intracellular)
   Genes: Dalk_0837

16. Geranyl-diphosphate:isopentenyl-diphosphate geranyltrans-transferase (MNXR55607_i), EC 2.5.1.1, 2.5.1.10, 2.5.1.29
   Geranyl diphosphate + Isopentenyl diphosphate <-> diphosphate(3-) + Farnesyl diphosphate  (intracellular)
   Genes: Dalk_0837

17. (2E,6E)-farnesyl-diphosphate:isopentenyl-diphosphate cistransferase (adding 8 isopentenyl units) (MNXR55990_i), EC 2.5.1.31
   Farnesyl diphosphate + 8 Isopentenyl diphosphate <-> 8 diphosphate(3-) + Undecaprenyl diphosphate  (intracellular)
   Genes: Dalk_3161 or MetaCyc_GHP2_685_MONOMER or MetaCyc_GHP2_687_MONOMER or MetaCyc_GHP2_688_MONOMER or MetaCyc_GHP2_3195_MONOMER

18. trans,trans-Farnesyl-diphosphate:isopentenyl-diphosphate farnesyltranstransferase (MNXR55435_i), EC 2.5.1.29
   Farnesyl diphosphate + Isopentenyl diphosphate <-> diphosphate(3-) + Geranylgeranyl diphosphate  (intracellular)
   Genes: Dalk_0837

19. (2E,6E)-farnesyl-diphosphate:isopentenyl-diphosphate farnesyltranstransferase (adding 5 isopentenyl units) (MNXR55805_i), EC 2.5.1.90
   Farnesyl diphosphate + 5 Isopentenyl diphosphate <-> 5 diphosphate(3-) + all-trans-Octaprenyl diphosphate  (intracellular)
   Genes: Dalk_3236

Genes: Dalk_0056, Dalk_0104, Dalk_0492, Dalk_3190, Dalk_3344, Dalk_3345, Dalk_3346, Dalk_3619, Dalk_3863, Dalk_4045, Dalk_4048, Dalk_4943, Dalk_0836, MetaCyc_GHP2_842_MONOMER, Dalk_3159, MetaCyc_GHP2_3193_MONOMER, Dalk_4391, MetaCyc_GHP2_4444_MONOMER, Dalk_3377, MetaCyc_GHP2_3413_MONOMER, Dalk_0768, MetaCyc_GHP2_774_MONOMER, Dalk_5105, MetaCyc_GHP2_5170_MONOMER, Dalk_3710, MetaCyc_GHP2_3759_MONOMER, Dalk_0837, Dalk_3161, MetaCyc_GHP2_685_MONOMER, MetaCyc_GHP2_687_MONOMER, MetaCyc_GHP2_688_MONOMER, MetaCyc_GHP2_3195_MONOMER, Dalk_3236, Dalk_2009, MetaCyc_GHP2_2724_MONOMER